beta-Lactam resistance - Gilvimarinus sp. DA14
KEGG pathway gil01501
Organism: Gilvimarinus sp. DA14 (Prokaryotes > Bacteria > other Gammaproteobacteria > Gilvimarinus)
The steps and any description are KEGG's general ones. This genome's genes are matched to them by orthology.
Only part of this genome's gene assignments is listed here.
Class: Human Diseases > Drug resistance: antimicrobial

Interactions and regulation (reference wiring, genes placed by orthology)
Key: -> activation, -| inhibition, => induced expression, =| repressed expression, --- binding, -+- dissociation, ..> indirect effect, -/- lost interaction, ... state change.
beta-Lactam antibiotics -| mrdA; the complex of NHM04_06370 [acrA] + NHM04_08340 [tolC]
NHM04_15615 [acrR] =| NHM04_06370 [acrA]

Genes
NHM04_06370: efflux RND transporter periplasmic adaptor subunit [K03585]
mrdA (NHM04_15190): penicillin-binding protein 2 [K05515; EC 3.4.16.4]
NHM04_08340: TolC family outer membrane protein [K12340]
NHM04_15615: TetR/AcrR family transcriptional regulator [K18136]
